Isopentenyl diphosphate biosynthesis via DXP pathway in Streptomyces monashensis

Class: Isoprenoid biosynthesis. Proteins placed by automatic annotation (unreviewed entries).

Sub-pathway: isopentenyl diphosphate from 1-deoxy-D-xylulose 5-phosphate
Step 1 of 6: 1-deoxy-D-xylulose-5-phosphate reductoisomerase (EC 1.1.1.267). Genes: dxr (BIV23_05125, A0A1S2QMJ0)
  2-C-methyl-D-erythritol 4-phosphate + NADP(+) = 1-deoxy-D-xylulose 5-phosphate + NADPH + H(+) [RHEA:13717]
Step 2 of 6: 2-C-methyl-D-erythritol 4-phosphate cytidylyltransferase (EC 2.7.7.60). Genes: ispD (BIV23_12155, A0A1S2QIZ3)
  2-C-methyl-D-erythritol 4-phosphate + CTP + H(+) = 4-CDP-2-C-methyl-D-erythritol + diphosphate [RHEA:13429]
Step 3 of 6: 4-(cytidine 5'-diphospho)-2-C-methyl-D-erythritol kinase (EC 2.7.1.148). Genes: ispE (BIV23_04135, A0A1S2QMA6)
  4-CDP-2-C-methyl-D-erythritol + ATP = 4-CDP-2-C-methyl-D-erythritol 2-phosphate + ADP + H(+) [RHEA:18437]
Step 4 of 6: 2-C-methyl-D-erythritol 2,4-cyclodiphosphate synthase (EC 4.6.1.12). Genes: ispF (BIV23_12160, A0A1S2QHU0)
  4-CDP-2-C-methyl-D-erythritol 2-phosphate = 2-C-methyl-D-erythritol 2,4-cyclic diphosphate + CMP [RHEA:23864]
Step 5 of 6: (E)-4-hydroxy-3-methylbut-2-enyl-diphosphate synthase (flavodoxin) (EC 1.17.7.3). Genes: ispG (BIV23_37525, A0A1S2PHL2), ispG (BIV23_05115, A0A1S2QMQ0)
  (2E)-4-hydroxy-3-methylbut-2-enyl diphosphate + oxidized [flavodoxin] + H2O + 2 H(+) = 2-C-methyl-D-erythritol 2,4-cyclic diphosphate + reduced [flavodoxin] [RHEA:43604]
Step 6 of 6: 4-hydroxy-3-methylbut-2-enyl diphosphate reductase (EC 1.17.7.4). Genes: ispH (BIV23_43435, A0A1S2NZQ9)
  dimethylallyl diphosphate + 2 oxidized [2Fe-2S]-[ferredoxin] + H2O = (2E)-4-hydroxy-3-methylbut-2-enyl diphosphate + 2 reduced [2Fe-2S]-[ferredoxin] + 2 H(+) [RHEA:24825]
  isopentenyl diphosphate + 2 oxidized [2Fe-2S]-[ferredoxin] + H2O = (2E)-4-hydroxy-3-methylbut-2-enyl diphosphate + 2 reduced [2Fe-2S]-[ferredoxin] + 2 H(+) [RHEA:24488]
